# Glycerolipid metabolism - Rosistilla carotiformis
KEGG pathway rcf00561
Organism: Rosistilla carotiformis (Prokaryotes > Bacteria > Planctomycetota > Rosistilla)
The steps and any description are KEGG's general ones. This genome's genes are matched to them by orthology.
Only part of this genome's gene assignments is listed here.
Class: Metabolism > Lipid metabolism

Reactions:
Glycerol => sn-Glycerol 3-phosphate. ATP + Glycerol <=> ADP + sn-Glycerol 3-phosphate (R00847, EC 2.7.1.30). Catalysed by glycerol kinase: glpK (Poly24_40740).
1,2-Diacyl-sn-glycerol => Phosphatidate. ATP + 1,2-Diacyl-sn-glycerol <=> ADP + Phosphatidate (R02240, EC 2.7.1.107). Catalysed by diacylglycerol kinase (ATP): dagK_2 (Poly24_49260).
D-Glyceraldehyde <=> D-Glycerate. D-Glyceraldehyde + NAD+ + H2O <=> D-Glycerate + NADH + H+ (R01752, EC 1.2.1.3). Catalysed by aldehyde dehydrogenase (NAD+): puuC_1 (Poly24_42010), puuC_2 (Poly24_43440).
D-Glycerate => 2-Phospho-D-glycerate. D-Glycerate + ATP <=> 2-Phospho-D-glycerate + ADP (R08572, EC 2.7.1.165). Catalysed by glycerate 2-kinase: ttuD (Poly24_21520).
